Naphthalene degradation - Shewanella piezotolerans
KEGG pathway swp00626
Organism: Shewanella piezotolerans (Prokaryotes > Bacteria > other Gammaproteobacteria > Shewanella)
Projected from a reference pathway through KEGG orthologs, so not all of it need apply to this organism.
Class: Metabolism > Xenobiotics biodegradation and metabolism

[Reactions]
1-Hydroxymethylnaphthalene => 1-Naphthaldehyde. 1-Hydroxymethylnaphthalene + NAD+ <=> 1-Naphthaldehyde + NADH + H+ (R06917, EC 1.1.1.1). Catalysed by S-(hydroxymethyl)glutathione dehydrogenase / alcohol dehydrogenase: swp_2093; acetaldehyde dehydrogenase / alcohol dehydrogenase: swp_2623; alcohol dehydrogenase: swp_1311.
(2-Naphthyl)methanol => 2-Naphthaldehyde. (2-Naphthyl)methanol + NAD+ <=> 2-Naphthaldehyde + NADH + H+ (R06927, EC 1.1.1.1). Catalysed by S-(hydroxymethyl)glutathione dehydrogenase / alcohol dehydrogenase: swp_2093; acetaldehyde dehydrogenase / alcohol dehydrogenase: swp_2623; alcohol dehydrogenase: swp_1311.
